Glutathione metabolism in Lodderomyces parapsilosis CDC317

Class: Sulfur metabolism. Proteins placed by automatic annotation (unreviewed entries).

Member: glutathione gamma-glutamate hydrolase (EC 3.4.19.13); gamma-glutamyltransferase (EC 2.3.2.2). Genes: CPAR2_110410 (G8B674)
  an S-substituted glutathione + H2O = an S-substituted L-cysteinylglycine + L-glutamate [RHEA:59468]
  glutathione + H2O = L-cysteinylglycine + L-glutamate [RHEA:28807]
  an N-terminal (5-L-glutamyl)-[peptide] + an alpha-amino acid = 5-L-glutamyl amino acid + an N-terminal L-alpha-aminoacyl-[peptide] [RHEA:23904]
